Organism: Temnothorax longispinosus. Proteins placed by automatic annotation (unreviewed entries).

Sub-pathway: protoheme from protoporphyrin-IX
Step 1 of 1: protoporphyrin ferrochelatase (EC 4.98.1.1). Genes: DBV15_07805 (A0A4S2KNF8)
  heme b + 2 H(+) = protoporphyrin IX + Fe(2+) [RHEA:22584]

Pathway: protoheme biosynthesis (porphyrin-containing compound metabolism) in Temnothorax longispinosus.
